Sulfur metabolism - Niveibacterium terrae
KEGG pathway ntb00920
Organism: Niveibacterium terrae (Prokaryotes > Bacteria > Betaproteobacteria > Niveibacterium)
The steps and any description are KEGG's general ones. This genome's genes are matched to them by orthology.
Only part of this genome's gene assignments is listed here.
Class: Metabolism > Energy metabolism

Cysteine biosynthesis, serine => cysteine (module M00021, complete in this genome):
1) L-Serine => O-Acetyl-L-serine. L-Serine + Acetyl-CoA <=> O-Acetyl-L-serine + CoA (R00586, EC 2.3.1.30). Catalysed by serine O-acetyltransferase: epsC (ACHFB9_07995), cysE (ACHFB9_09555).
2) O-Acetyl-L-serine + Hydrogen sulfide => L-Cysteine. O-Acetyl-L-serine + Hydrogen sulfide <=> L-Cysteine + Acetate (R00897, EC 2.5.1.47). Catalysed by cysteine synthase: cysK (ACHFB9_07990).

Further reactions:
* Sulfate <=> Adenylyl sulfate. ATP + Sulfate <=> Diphosphate + Adenylyl sulfate (R00529, EC 2.7.7.4). Catalysed by sulfate adenylyltransferase subunit 1: ACHFB9_14755; sulfate adenylyltransferase subunit 2: cysD (ACHFB9_14750).
* Adenylyl sulfate => 3'-Phosphoadenylyl sulfate. ATP + Adenylyl sulfate <=> ADP + 3'-Phosphoadenylyl sulfate (R00509, EC 2.7.1.25). Catalysed by adenylylsulfate kinase: cysC (ACHFB9_03005).
* L-Homoserine => O-Succinyl-L-homoserine. Succinyl-CoA + L-Homoserine <=> CoA + O-Succinyl-L-homoserine (R01777, EC 2.3.1.46). Catalysed by homoserine O-acetyltransferase/O-succinyltransferase: metX (ACHFB9_06725).

Other genes on the map:
* cysT (ACHFB9_03085): sulfate/thiosulfate transport system permease protein [K02046]
* cysT (ACHFB9_08835): sulfate/thiosulfate transport system permease protein [K02046]
* ACHFB9_08840: sulfate ABC transporter substrate-binding protein [K23163]

Modules complete in this genome:
* Cysteine biosynthesis, serine => cysteine (M00021)
